Carbohydrate metabolism
Oryza sativa ssp. indica, MapMan bin assignment (PLAZA 5.0)

Identifier: 3
Child terms with annotated genes: Carbohydrate metabolism > sucrose metabolism (60); Carbohydrate metabolism > gluconeogenesis (7); Carbohydrate metabolism > fermentation (10); Carbohydrate metabolism > plastidial glycolysis (12); Carbohydrate metabolism > nucleotide sugar biosynthesis (51); Carbohydrate metabolism > starch metabolism (55); Carbohydrate metabolism > trehalose metabolism (12); Carbohydrate metabolism > oligosaccharide metabolism (7); Carbohydrate metabolism > sorbitol metabolism (2); Carbohydrate metabolism > mannose metabolism (8); Carbohydrate metabolism > galactose metabolism (1); Carbohydrate metabolism > ribose metabolism (1); Carbohydrate metabolism > oxidative pentose phosphate pathway (17)

Carbohydrate metabolism > sucrose metabolism (60):
- OsR498G0100173200.01
- OsR498G0100307200.01
- OsR498G0100510600.01
- OsR498G0100607700.01
- OsR498G0100848700.01
- OsR498G0100989200.01
- OsR498G0101915900.01
- OsR498G0101974200.01
- OsR498G0102309700.01
- OsR498G0102400900.01
- OsR498G0102501800.01
- OsR498G0102538200.01
- OsR498G0102584400.01
- OsR498G0102672200.01
- OsR498G0102757700.01
- OsR498G0202817500.01
- OsR498G0202852400.01
- OsR498G0202879300.01
- OsR498G0202953100.01
- OsR498G0203107300.01
- OsR498G0203985100.01
- OsR498G0204003500.01
- OsR498G0204090800.01
- OsR498G0205052100.01
- OsR498G0305746300.01
- OsR498G0305817600.01
- OsR498G0305915600.01
- OsR498G0306132000.01
- OsR498G0306919300.01
- OsR498G0307138100.01
- OsR498G0407829000.01
- OsR498G0408518700.01
- OsR498G0408529500.01
- OsR498G0408530100.01
- OsR498G0408598000.01
- OsR498G0408968100.01
- OsR498G0509724700.01
- OsR498G0509801900.01
- OsR498G0509895600.01
- OsR498G0510124100.01
- OsR498G0510709000.01
- OsR498G0510801700.01
- OsR498G0510923200.01
- OsR498G0511206700.01
- OsR498G0511239800.01
- OsR498G0611772600.01
- OsR498G0611941700.01
- OsR498G0612027700.01
- OsR498G0612917100.01
- OsR498G0613048800.01
- OsR498G0713693700.01
- OsR498G0714758500.01
- OsR498G0815062900.01
- OsR498G0815090000.01
- OsR498G0815709500.01
- OsR498G0916842100.01
- OsR498G0917927700.01
- OsR498G1018229200.01
- OsR498G1119503600.01
- OsR498G1119665600.01

Carbohydrate metabolism > gluconeogenesis (7):
- OsR498G0510806800.01
- OsR498G0305600800.01
- OsR498G0510923200.01
- OsR498G0714484500.01
- OsR498G0102400900.01
- OsR498G0306265800.01
- OsR498G1018371000.01

Carbohydrate metabolism > fermentation (10):
OsR498G0100211200.01 OsR498G0202813900.01 OsR498G0305742800.01 OsR498G0511018100.01 OsR498G0511018700.01 OsR498G0611476400.01 OsR498G0715012300.01 OsR498G1119605800.01 OsR498G1119606600.01 OsR498G1119607600.01

Carbohydrate metabolism > plastidial glycolysis (12):
OsR498G0101695000.01, OsR498G0203057100.01, OsR498G0204787900.01, OsR498G0511102000.01, OsR498G0611883600.01, OsR498G0713631900.01, OsR498G0816167400.01, OsR498G0917294200.01, OsR498G0917452800.01, OsR498G0917858600.01, OsR498G1018678000.01, OsR498G1019231900.01

Carbohydrate metabolism > nucleotide sugar biosynthesis (51):
OsR498G0100791600.01, OsR498G0102291100.01, OsR498G0102328500.01, OsR498G0102764800.01, OsR498G0202943400.01, OsR498G0204525700.01, OsR498G0204657300.01, OsR498G0204919300.01, OsR498G0305116800.01, OsR498G0305435600.01, OsR498G0305578700.01, OsR498G0305644600.01, OsR498G0305683700.01, OsR498G0305684300.01, OsR498G0305696000.01, OsR498G0306243700.01, OsR498G0306508200.01, OsR498G0306523600.01, OsR498G0307076300.01, OsR498G0409248000.01, OsR498G0409269800.01, OsR498G0409288100.01, OsR498G0409428700.01, OsR498G0509610300.01, OsR498G0510662600.01,
OsR498G0511452700.01, OsR498G0611594500.01, OsR498G0611744800.01, OsR498G0613076800.01, OsR498G0613077300.01, OsR498G0613254800.01, OsR498G0613263100.01, OsR498G0713487700.01, OsR498G0713511300.01, OsR498G0713687600.01, OsR498G0714724500.01, OsR498G0714941700.01, OsR498G0815111500.01, OsR498G0815508000.01, OsR498G0815508600.01, OsR498G0815947600.01, OsR498G0816498400.01, OsR498G0916761500.01, OsR498G0917722400.01, OsR498G0917763200.01, OsR498G0917831400.01, OsR498G1119374800.01, OsR498G1119622300.01, OsR498G1220885200.01, OsR498G1221500400.01,
OsR498G1221501200.01

Carbohydrate metabolism > starch metabolism (55):
- OsR498G0100116700.01
- OsR498G0101884300.01
- OsR498G0101909600.01
- OsR498G0102345000.01
- OsR498G0202919700.01
- OsR498G0203981600.01
- OsR498G0204761600.01
- OsR498G0204826900.01
- OsR498G0204827200.01
- OsR498G0204976700.01
- OsR498G0305094000.01
- OsR498G0305181300.01
- OsR498G0305210700.01
- OsR498G0306821500.01
- OsR498G0307002800.01
- OsR498G0307078200.01
- OsR498G0407601700.01
- OsR498G0408493900.01
- OsR498G0408518200.01
- OsR498G0409226600.01
- OsR498G0409312000.01
- OsR498G0510777600.01
- OsR498G0511243300.01
- OsR498G0511403400.01
- OsR498G0611577100.01
- OsR498G0611665000.01
- OsR498G0611935700.01
- OsR498G0612316600.01
- OsR498G0612442200.01
- OsR498G0613297500.01
- OsR498G0613332800.01
- OsR498G0713869000.01
- OsR498G0714096400.01
- OsR498G0714521700.01
- OsR498G0714522100.01
- OsR498G0714792900.01
- OsR498G0714902300.01
- OsR498G0815345900.01
- OsR498G0815850400.01
- OsR498G0815961900.01
- OsR498G0816294500.01
- OsR498G0816295500.01
- OsR498G0816313600.01
- OsR498G0917015400.01
- OsR498G0917611900.01
- OsR498G0917612100.01
- OsR498G0917612900.01
- OsR498G0917641000.01
- OsR498G0917971900.01
- OsR498G1018314600.01
- OsR498G1018786300.01
- OsR498G1018865300.01
- OsR498G1119313200.01
- OsR498G1220819400.01
- OsR498G1221360600.01

Carbohydrate metabolism > trehalose metabolism (12):
OsR498G0714783700.01, OsR498G0409048600.01, OsR498G0611878400.01, OsR498G1019158200.01, OsR498G0306065700.01, OsR498G0917279900.01, OsR498G0816064500.01, OsR498G1019057600.01, OsR498G0511190900.01, OsR498G0204464600.01, OsR498G0204791500.01, OsR498G0714317500.01

Carbohydrate metabolism > oligosaccharide metabolism (7):
OsR498G0100235000.01, OsR498G0714994000.01, OsR498G0307248900.01, OsR498G0611702200.01, OsR498G0305823100.01, OsR498G0713734600.01, OsR498G0816380100.01

Carbohydrate metabolism > sorbitol metabolism (2):
- OsR498G0202874200.01
- OsR498G0816565700.01

Carbohydrate metabolism > mannose metabolism (8):
OsR498G0100091900.01, OsR498G0202874200.01, OsR498G0611490800.01, OsR498G0714191700.01, OsR498G0917355600.01, OsR498G0917422600.01, OsR498G1019225500.01, OsR498G1120467700.01

Carbohydrate metabolism > galactose metabolism (1):
- OsR498G0307320100.01

Carbohydrate metabolism > ribose metabolism (1):
OsR498G0101710100.01

Carbohydrate metabolism > oxidative pentose phosphate pathway (17):
OsR498G0816571500.01, OsR498G0306192500.01, OsR498G0917767900.01, OsR498G0204248100.01, OsR498G0714073200.01, OsR498G0611496300.01, OsR498G0407887500.01, OsR498G0305829400.01, OsR498G0102620800.01, OsR498G0713620600.01, OsR498G0306211200.01, OsR498G1120152900.01, OsR498G0917839400.01, OsR498G0714722100.01, OsR498G0408789100.01, OsR498G0611582200.01, OsR498G0408010700.01
